One subsystem of EMBL GEMs Flectobacillus major DSM 103, a genome-scale metabolic model of Flectobacillus major DSM 103: 13 reactions and 16 genes.
The model file names no subsystems; reactions are grouped by the subsystem or pathway that their identifiers have in BiGG, VMH, KEGG or MetaCyc, so a group may be only a fragment of its pathway.

reaction | equation | compartment | EC | gene rule | PMID
Alanyl aminopeptidase (cys-gly) | Cys-Gly + H2O -> L-Cysteine + Glycine | cytosol | 3.4.13.18 | WP_026994179.1 or WP_026997866.1 or WP_044171543.1 | -
Cysteine synthase  Thiosulfate | O-Acetyl-L-serine + Reduced thioredoxin + Thiosulfate <-> Acetate + L-Cysteine + H+ + Sulfite + Oxidized thioredoxin | cytosol | 2.5.1.47, 2.5.1.49, 4.2.99.8 | - | -
Cysteine Desulfhydrase | L-Cysteine + H2O -> Hydrogen sulfide + Ammonium + Pyruvate | cytosol | 4.4.1.8 | WP_026994689.1 or WP_026995271.1 or WP_044173757.1 | -
Cysteine synthase | O-Acetyl-L-serine + Hydrogen sulfide -> Acetate + L-Cysteine + H+ | cytosol | 2.5.1.65 | WP_044171998.1 | -
Cysteine desulfurase | L-Cysteine -> L-Alanine + Sulfur | cytosol | - | WP_044171543.1 | -
Cysteine transaminase | 2-Oxoglutarate + L-Cysteine <-> L-Glutamate + Mercaptopyruvate | cytosol | 2.6.1.3 | WP_044171878.1 | -
Sulfate adenyltransferase | ATP + GTP + H2O + Sulfate -> Adenosine 5'-phosphosulfate + GDP + Phosphate + Diphosphate | cytosol | 2.7.7.4 | WP_026996821.1 or (WP_044172319.1 and WP_081681344.1) | -
Adenylyl-sulfate kinase | Adenosine 5'-phosphosulfate + ATP -> ADP + H+ + 3'-Phosphoadenylyl sulfate | cytosol | 2.7.1.25 | WP_044170885.1 or (WP_044172319.1 and WP_081681344.1) | -
Phosphoadenylyl-sulfate reductase (thioredoxin) | 3'-Phosphoadenylyl sulfate + Reduced thioredoxin -> 2 H+ + Adenosine 3',5'-bisphosphate + Sulfite + Oxidized thioredoxin | cytosol | 1.8.4.8 | WP_026995467.1 | -
3',5'-bisphosphate nucleotidase | H2O + Adenosine 3',5'-bisphosphate -> AMP + Phosphate | cytosol | 3.1.3.7 | WP_026995386.1 | -
Serine O-acetyltransferase | Acetyl-CoA + L-Serine <-> O-Acetyl-L-serine + CoA | cytosol | 2.3.1.30 | WP_044170457.1 or WP_044171996.1 | -
O-acetyl-L-serine sulfhydrylase | O-Acetyl-L-serine + Thiosulfate -> Acetate + S-Sulfo-L-cysteine | cytosol | 2.5.1.47 | WP_044171998.1 | -
S-sulfo-L-cysteine sulfite lyase | 2 Reduced glutathione + S-Sulfo-L-cysteine -> L-Cysteine + Oxidized glutathione + H+ + Sulfite | cytosol | - | - | -

Subsystem: Cysteine Metabolism